A KEGG organism pathway
Organism: Aromatoleum aromaticum (Prokaryotes > Bacteria > Betaproteobacteria > Aromatoleum)
Projected from a reference pathway through KEGG orthologs, so not all of it need apply to this organism.

[Genes]
  recJ (ebA5815): Exodeoxyribonuclease VII, single-stranded DNA-specific exonuclease [K07462; EC 3.1.-.-]
  ssb (ebA3859): Single-strand binding protein (SSB) (Helix-destabilizing protein) [K03111]
  ebB10: similar to single-stranded DNA binding protein [K03111]
  ebB77: similar to single-stranded DNA binding protein [K03111]
  recO (ebA5541): DNA repair protein recO (Recombination protein O) [K03584]
  recR (ebA1200): DNA repair DNA recombination zinc-finger protein [K06187]
  recA (ebA3396): RecA [K03553]
  polA (ebA3982): DNA polymerase I [K02335; EC 2.7.7.7]
  ruvA (ebA3959): Holliday junction DNA helicase [K03550]
  ruvB (ebA3958): Holliday junction DNA helicase [K03551; EC 5.6.2.4]
  ruvC (ebA3657): Crossover junction endodeoxyribonuclease RuvC [K01159; EC 3.1.21.10]
  recG (ebA2297): RecG-like helicases [K03655; EC 5.6.2.4]
  ebA5855: probable ATP-dependent DNA helicase [K03655; EC 5.6.2.4]
  recG (p1B53): ATP-dependent DNA helicase [K03655; EC 5.6.2.4]
  recB (ebA2723): ATP-dependent exoDNAse beta subunit [K03582; EC 3.1.11.5]
  recC (ebA2724): exodeoxyribonuclease V, gamma subunit [K03583; EC 3.1.11.5]
  recD (ebA2722): DNA helicase, ATP-dependent dsDNA/ssDNA exonuclease V subunit [K03581; EC 3.1.11.5]
  dnaE (ebA4398): DNA polymerase III alpha chain [K02337; EC 2.7.7.7]
  dnaN (ebA2847): DNA polymerase III (Beta chain) [K02338; EC 2.7.7.7]
  dnaX (ebA1203): DNA polymerase III (subunits tau and gamma) [K02343; EC 2.7.7.7]
  holA (ebA4383): DNA polymerase III, delta subunit [K02340; EC 2.7.7.7]
  holB (ebA5417): DNA-directed DNA polymerase III, delta subunit [K02341; EC 2.7.7.7]
  ebA166: conserved hypothetical protein, possibly exonuclease [K02342; EC 2.7.7.7]
  cho (ebA3500): Nuclease subunit Cho of the excinuclease complex (UvrC homolog protein) [K02342; EC 2.7.7.7]
  cho (ebA4628): Excinuclease Cho, similar to DNA polymerase III epsilon subunit family [K02342; EC 2.7.7.7]
  ebA4923: hypothetical protein [K02342; EC 2.7.7.7]
  dnaQ (ebA6456): DNA-directed DNA polymerase, epsilon chain [K02342; EC 2.7.7.7]
  p1B347: putative exonuclease [K02342; EC 2.7.7.7]
  holC (ebA7175): DNA polymerase III, chi subunit [K02339; EC 2.7.7.7]
  priA (ebA2819): primosomal protein N' (Replication factor Y) [K04066; EC 5.6.2.4]
  priB (ebD80): Primosomal replication protein N [K02686]

The pathway described above: Homologous recombination - Aromatoleum aromaticum
KEGG pathway eba03440
Class: Genetic Information Processing > Replication and repair
